MapMan bin: Protein homeostasis > ubiquitin-proteasome system > membrane-associated protein degradation > inner nuclear membrane-associated protein degradation (INMAD) > substrate-to-CDC48 bridging factor (PUX3/4/5)
Species: Punica granatum
Database: MapMan bin assignment (PLAZA 5.0)
Identifier: 19.2.4.5.1
Parent bin: Protein homeostasis > ubiquitin-proteasome system > membrane-associated protein degradation > inner nuclear membrane-associated protein degradation (INMAD)

Genes assigned to this bin (2):
- PGR042G2006
- PGR042G2348
